A KEGG organism pathway
Organism: Fervidobacterium pennivorans (Prokaryotes > Bacteria > Thermotogota > Fervidobacterium)
Derived from the reference map by orthology, which does not show that the pathway is active here.

## Reactions
- L-Methionine => S-Adenosyl-L-methionine. Orthophosphate + Diphosphate + S-Adenosyl-L-methionine <=> ATP + L-Methionine + H2O (R00177, EC 2.5.1.6). Catalysed by S-adenosylmethionine synthetase: Ferpe_0363.
- cis-beta-D-Glucosyl-2-hydroxycinnamate => cis-2-Hydroxycinnamate. cis-beta-D-Glucosyl-2-hydroxycinnamate + H2O <=> cis-2-Hydroxycinnamate + D-Glucose (R04998, EC 3.2.1.21). Catalysed by beta-glucosidase: Ferpe_0440; beta-glucosidase: Ferpe_0040.

The pathway described above: Biosynthesis of various plant secondary metabolites - Fervidobacterium pennivorans
KEGG pathway fpe00999
Class: Metabolism > Biosynthesis of other secondary metabolites
